MapMan bin: Carbohydrate metabolism > galactose metabolism
Species: Zostera marina
Database: MapMan bin assignment (PLAZA 5.0)
Identifier: 3.7
Parent bin: Carbohydrate metabolism
Child terms with annotated genes: Carbohydrate metabolism > galactose metabolism > D-galactokinase (1)

Carbohydrate metabolism > galactose metabolism > D-galactokinase (1):
- Zosma01g12140
